Organism: Mus musculus (translated from human by orthology)
Evidence: text mining, prediction, high-throughput screens or automatic expansion of pathway diagrams; not curated as such by hand

Text-mined or predicted regulation:
- Hif1a (Hypoxia-inducible factor 1-alpha) regulates transcription of [this gene product] [HTRIdb, PAZAR, DoRothEA confidence D; PMID 19828020]
- Transcription factors without a cited paper, each regulates transcription of [this gene product]: Bach2, Bcl6, Bhlhe22, Erg, Irf9, Pax5, Snai2, Tcf3, Tp63 [ReMap, DoRothEA confidence D]; Bcl3 [ENCODE-distal]; Cebpa, E2f1, Egr1, Esr1, Ets1, Fos, Foxa1, Gata2, Gata3, Hnf4a, Mitf, Runx1, Tfap2c [PAZAR, DoRothEA confidence D]; Clock [HOCOMOCO, ReMap, DoRothEA confidence C]; Ctcf [ENCODE-proximal, PAZAR, DoRothEA confidence D]; Spi1, Srf, Usf1 [ENCODE-proximal]

Target: Cfap251
Identifier: E9Q743
Protein name: Cilia- and flagella-associated protein 251